A KEGG organism pathway
Organism: Glycine soja (wild soybean) (Eukaryotes > Plants > Eudicots > Pea family)
Projected from a reference pathway through KEGG orthologs, so not all of it need apply to this organism.

## Reaction sequence 1 (genes listed for only part of it)
(1) Keratan sulfate => (Gal)2 (GlcNAc)2 (S)3. Reaction R07805. No gene is listed for this step.
(2) (Gal)2 (GlcNAc)2 (S)3 => (Gal)2 (GlcNAc)2 (S)2. Reaction R07806. No gene is listed for this step.
(3) (Gal)2 (GlcNAc)2 (S)2 => (Gal)1 (GlcNAc)2 (S)2. G01977 + H2O <=> G13073 + D-Galactose (R07807, EC 3.2.1.23). Catalysed by beta-galactosidase: 114377110.
(4) (Gal)1 (GlcNAc)2 (S)2 => (Gal)1 (GlcNAc)2 (S)1. Reaction R07808. No gene is listed for this step.
(5) (Gal)1 (GlcNAc)2 (S)1 => (Gal)1 (GlcNAc)1 (S)1. G13074 + H2O <=> G01391 + N-Acetyl-D-glucosamine (R07809, EC 3.2.1.52). Catalysed by hexosaminidase: 114369320, 114385448, 114396574, 114401546, 114422031, 114423047.
- Alternative to steps 4-5: (Gal)1 (GlcNAc)2 (S)2 => (Gal)1 (GlcNAc)1 (S)1. G13073 + H2O <=> G01391 + N-Acetyl-D-glucosamine 6-sulfate (R07810, EC 3.2.1.52). Catalysed by hexosaminidase: 114369320, 114385448, 114396574, 114401546, 114422031, 114423047.

## Further reactions
- Heparan sulfate <=> (GlcA)2 (GlcN)1 (GlcNAc)1 (LIdoA)1 (S)4. Heparan sulfate + H2O <=> Heparan sulfate + G13034 (R07811, EC 3.2.1.166). Catalysed by heparanase: 114367922, 114370927, 114373529, 114387148, 114387173, 114388511, 114391814, 114394259, 114409685, 114411824, 114416590.
- (GlcA)2 (GlcN)1 (GlcNAc)1 (S)2 => (GlcA)2 (GlcNAc)2 (S)2. Acetyl-CoA + G13037 <=> CoA + G13038 (R07815, EC 2.3.1.78). Catalysed by heparan-alpha-glucosaminide N-acetyltransferase: 114369519, 114370355, 114380977, 114396159, 114400071, 114405546, 114423826.
- (GlcA)2 (GlcNAc)2 (S)2 => (GlcA)2 (GlcNAc)1 (S)2. G13038 + H2O <=> G13039 + N-Acetyl-D-glucosamine (R07816, EC 3.2.1.50). Catalysed by alpha-N-acetylglucosaminidase: 114370961, 114416482.

This pathway is Glycosaminoglycan degradation - Glycine soja (wild soybean).
KEGG pathway gsj00531
Class: Metabolism > Glycan biosynthesis and metabolism
